Organism: Desmospora activa DSM 45169. Proteins placed by automatic annotation (unreviewed entries).

Sub-pathway: heme O from protoheme
Step 1 of 1: heme o synthase (EC 2.5.1.141). Genes: ctaB (C8J48_2757, A0A2T4Z3H4), ctaB (C8J48_2765, A0A2T4Z3I5)
  heme b + (2E,6E)-farnesyl diphosphate + H2O = Fe(II)-heme o + diphosphate [RHEA:28070]

Pathway: heme O biosynthesis (porphyrin-containing compound metabolism) in Desmospora activa DSM 45169.
